Chromatin organisation > post-translational histone modification > histone deacetylation > SIRTUIN histone deacetylase
Asparagus officinalis, MapMan bin assignment (PLAZA 5.0)

Identifier: 12.3.2.3
Parent bin: Chromatin organisation > post-translational histone modification > histone deacetylation

Genes assigned to this bin (2):
- evm.TU.AsparagusV1_05.2230.V1.1
- evm.TU.AsparagusV1_09.228.V1.1
